UDP-α-D-glucuronate biosynthesis (from myo-inositol)

Organism: Zea mays Il14H
Source: MaizeGDB_E2P2_Il14H E2P2 pathway table (computationally predicted pathway/genome database)

Identifier: PWY-4841
Synonyms: UDP-D-GlcA biosynthesis; UDP-D-glucuronic acid biosynthesis; inositol oxidation pathway
Pathway class: Cyclitol Degradation; UDP-sugar Biosynthesis
Linked pathways: UDP-α-D-glucuronate -> UDP-α-D-galacturonate biosynthesis I (from UDP-D-glucuronate) -> UDP-α-D-xylose biosynthesis
Evidence in the reference record: experimental
References: PMID 14976233, 15660207, 11554483, 5570433

Summary (from the reference record of this pathway):
General Background In plants, a large amount of the cell-wall biomass is derived from the precursor UDP-glucuronate (UDP-GlcA) through the complex interconversion of nucleotide sugars (for review see [PMID 15134748]). UDP-GlcA is converted to a number of other sugars including UDP-galacturonate, UDP-xylose and UDP-arabinose. UDP-GlcA is synthesized in plants via two independent routes. The more predominant route involves the direct oxidation of UDP-glucose by UDP-glucose dehydrogenase (see UDP-α-D-glucose + H2O + 2 NAD+ => UDP-α-D-glucuronate + 2 NADH + 3 H+). A second pathway (this pathway) however has been described in plants and relies on the oxygenation of myo-inositol. Free myo-inositol is synthesized from glucose-6-phosphate, phytate or acquired from exogenous sources. Key Notes on the Enzymes: Within the inositol oxygenase pathway, myo-inositol is converted into free GlcA by myo-inositol oxygenase (MIOX, EC 1.13.99.1). This enzyme is a key committing step in the pathway as it catalyzes the thermodynamically irreversible oxygenative cleavage of myo-inositol to GlcA. The second step of the pathway involves the conversion of GlcA into GlcA 1-phosphate. This reaction is catalyzed by a glucuronokinase in the presence of ATP and Mg2+. This catalytic activity has been reported in several plants (for example, Zea mays, Nicotiana tabacum, and Glycine max ). It was first characterized in more detail only in Phaseolus aureus and Lilium longifolium [PMID 192151, 13661996], but work on the latter enzyme eventually allowed for the identification of a full-length functional glucuronokinase in Arabidopsis thaliana [PMID 19951951]. The last step of the pathway is catalyzed by enzymes with UDP-glucuronate pyrophosphate activity. One enzyme partially purified from barley seedlings was shown to catalyze the conversion of GlcA 1-phosphate into UDP-GlcA [PMID 5570433]. The study of this enzyme suggested that the production of UDP-GlcA from myo-inositol might be the predominant route in young barley seedlings. A second enzyme isolated from pea sprouts was also shown to catalyze this reaction. Interestingly, this enzyme was able to convert a wide range of monosaccharides 1-phosphate to their activated UDP-sugar form. This enzyme was postulated to be involved in the formation of UDP-sugars at the end of salvage pathways in higher plants [PMID 15326166].

Reaction steps:
1. dioxygen + myo-inositol => aldehydo-D-glucuronate + H+ + H2O (EC 1.13.99.1; MYO-INOSITOL-OXYGENASE-RXN)
   enzyme: inositol oxygenase, encoded by Zm00028ab394130
2. D-glucopyranuronate + ATP => α-D-glucuronate 1-phosphate + ADP + H+ (EC 2.7.1.43; GLUCURONOKINASE-RXN)
   enzyme: glucuronokinase, encoded by Zm00028ab025690
3. H+ + α-D-glucuronate 1-phosphate + UTP <=> UDP-α-D-glucuronate + diphosphate (EC 2.7.7.44; 2.7.7.44-RXN)
   enzyme: glucuronate-1-phosphate uridylyltransferase, encoded by Zm00028ab233230, Zm00028ab279970

Genes (4): Zm00028ab394130, Zm00028ab025690, Zm00028ab233230, Zm00028ab279970
